Pyridoxamine anabolism

Organism: Olea europaea
Source: Plant Reactome R-OEU-1119303

Inferred computationally, by protein orthology, from the curated rice pathway; names of forms and residue numbers follow that pathway's proteins.

Part of: Cofactor biosyntheses

Steps:

(1) Pyridoxal kinase
Reaction: ATP + PXL => ADP + PXLP
Takes place in: cytosol
Catalysed by: Homologues of pyridoxal kinase (LOC_OS12G40830.1), pyridoxal kinase activity (EC 2.7.1.35)
Where:
  PXL = pyridoxal
  PXLP = pyridoxal 5'-phosphate(2-)
  Homologues of pyridoxal kinase (LOC_OS12G40830.1) = any of OE9A075552, OE9A042455

Genes (2): OE9A042455, OE9A075552